# RNA biosynthesis > RNA polymerase II-dependent transcription > transcription initiation > TATA box-binding protein (TBP) regulation > NC2 regulator heterodimer > component beta

Organism: Lolium perenne
Source: MapMan bin assignment (PLAZA 5.0)

Genes assigned to this bin (1):
- V3.Lp_chr7_0.1G6094

Identifier: 15.3.3.6.1.2
Parent bin: RNA biosynthesis > RNA polymerase II-dependent transcription > transcription initiation > TATA box-binding protein (TBP) regulation > NC2 regulator heterodimer
